One subsystem of EMBL GEMs Rhodococcus corynebacterioides NBRC 14404, a genome-scale metabolic model of Rhodococcus corynebacterioides NBRC 14404: 38 reactions and 1 gene.
The model file names no subsystems; reactions are grouped by the subsystem or pathway that their identifiers have in BiGG, VMH, KEGG or MetaCyc, so a group may be only a fragment of its pathway.

1. LalaDgluMdapDala (pentapeptide) transport via diffusion (extracellular to periplasm)
   L-alanine-D-glutamate-meso-2,6-diaminoheptanedioate-D-alanine [extracellular space] <-> L-alanine-D-glutamate-meso-2,6-diaminoheptanedioate-D-alanine [periplasm]

2. Alpha-ketoglutarate transport via diffusion (extracellular to periplasm)
   2-Oxoglutarate [extracellular space] <-> 2-Oxoglutarate [periplasm]

3. GlcNAc-anhMurNAc transport via diffusion (extracellular to periplasm)
   N-Acetyl-D-glucosamine(anhydrous)N-Acetylmuramic acid [extracellular space] <-> N-Acetyl-D-glucosamine(anhydrous)N-Acetylmuramic acid [periplasm]

4. Arsenite transport via diffusion (extracellular to periplasm)
   Arsenite [extracellular space] <-> Arsenite [periplasm]

5. L-aspartate transport via diffusion (extracellular to periplasm)
   L-Aspartate [extracellular space] <-> L-Aspartate [periplasm]

6. Butyrate transport via diffusion (extracellular to periplasm)
   Butyrate (n-C4:0) [extracellular space] <-> Butyrate (n-C4:0) [periplasm]

7. Cadmium (Cd+2) transport via diffusion (extracellular to periplasm)
   Cadmium [extracellular space] <-> Cadmium [periplasm]

8. Choline transport via diffusion (extracellular to periplasm)
   Choline [extracellular space] <-> Choline [periplasm]

9. Citrate transport via diffusion (extracellular to periplasm)
   Citrate [extracellular space] <-> Citrate [periplasm]

10. Cobalt (Co+2) transport via diffusion (extracellular to periplasm)
   Co2+ [extracellular space] <-> Co2+ [periplasm]

11. Copper (Cu+2) transport via diffusion (extracellular to periplasm)
   Cu2+ [extracellular space] <-> Cu2+ [periplasm]

12. D-Alanine transport via diffusion (extracellular to periplasm)
   D-Alanine [extracellular space] <-> D-Alanine [periplasm]

13. D-arabinose transport via diffusion (extracellular to periplasm)
   D Arabinose [extracellular space] <-> D Arabinose [periplasm]
   Genes: RC2_RS17520

14. Decanoate transport via diffusion (extracellular to periplasm)
   Decanoate (n-C10:0) [extracellular space] <-> Decanoate (n-C10:0) [periplasm]

15. D-lactate transport via diffusion (extracellular to periplasm)
   D-Lactate [extracellular space] <-> D-Lactate [periplasm]

16. Ethanesulfonate transport via diffusion (extracellular to periplasm)
   Ethanesulfonate [extracellular space] <-> Ethanesulfonate [periplasm]

17. Iron (II) transport via diffusion (extracellular to periplasm)
   Fe2+ [extracellular space] <-> Fe2+ [periplasm]

18. D-fructose transport via diffusion (extracellular to periplasm)
   D-Fructose [extracellular space] <-> D-Fructose [periplasm]

19. Glycerophoglycerol transport via diffusion (extracellular to periplasm)
   Glycerophosphoglycerol [extracellular space] <-> Glycerophosphoglycerol [periplasm]

20. Glucose transport via diffusion (extracellular to periplasm)
   D-Glucose [extracellular space] <-> D-Glucose [periplasm]

21. L-glutamine transport via diffusion (extracellular to periplasm)
   L-Glutamine [extracellular space] <-> L-Glutamine [periplasm]

22. Glycine betaine transport via diffusion (extracellular to periplasm)
   Glycine betaine [extracellular space] <-> Glycine betaine [periplasm]

23. H2O transport via diffusion (extracellular to periplasm)
   H2O [extracellular space] <-> H2O [periplasm]
   Genes: none (spontaneous)

24. 3-hydroxycinnamic acid transport via diffusion (extracellular to periplasm)
   3-hydroxycinnamic acid [extracellular space] <-> 3-hydroxycinnamic acid [periplasm]

25. Mercury (Hg+2) transport via diffusion (extracellular to periplasm)
   Hg2+ [extracellular space] <-> Hg2+ [periplasm]

26. Citrate transport via diffusion extracellular to periplasm
   Isocitrate [extracellular space] <-> Isocitrate [periplasm]

27. L-isoleucine transport via diffusion (extracellular to periplasm)
   L-Isoleucine [extracellular space] <-> L-Isoleucine [periplasm]

28. Isethionate transport via diffusion (extracellular to periplasm)
   Isethionic acid [extracellular space] <-> Isethionic acid [periplasm]

29. L-leucine transport via diffusion (extracellular to periplasm)
   L-Leucine [extracellular space] <-> L-Leucine [periplasm]

30. Magnesium (Mg+2) transport via diffusion (extracellular to periplasm)
   Magnesium [extracellular space] <-> Magnesium [periplasm]

31. Methanesulfonate transport via diffusion (extracellular to periplasm)
   Methanesulfonate [extracellular space] <-> Methanesulfonate [periplasm]

32. Ammonia transport via diffusion (extracellular to periplasm)
   Ammonium [extracellular space] <-> Ammonium [periplasm]
   Genes: none (spontaneous)

33. Octanoate transport via diffusion (extracellular to periplasm)
   Octanoate (n-C8:0) [extracellular space] <-> Octanoate (n-C8:0) [periplasm]

34. L-serine transport via diffusion (extracellular to periplasm)
   L-Serine [extracellular space] <-> L-Serine [periplasm]

35. Shikimate transport via diffusion (extracellular to periplasm)
   Shikimate [extracellular space] <-> Shikimate [periplasm]

36. Taurine transport via diffusion (extracellular to periplasm)
   Taurine [extracellular space] <-> Taurine [periplasm]

37. Uracil transport via diffusion (extracellular to periplasm)
   Uracil [extracellular space] <-> Uracil [periplasm]

38. L-valine transport via diffusion (extracellular to periplasm)
   L-Valine [extracellular space] <-> L-Valine [periplasm]

Subsystem: Transport, Outer Membrane Porin